A KEGG organism pathway
Organism: Novosphingobium decolorationis (Prokaryotes > Bacteria > Alphaproteobacteria > Novosphingobium)
Derived from the reference map by orthology, which does not show that the pathway is active here.
Only part of this genome's gene assignments is listed here.

Reactions
  2,5-Dichloro-carboxymethylenebut-2-en-4-olide => 2,5-Dichloro-4-oxohex-2-enedioate. 2,5-Dichloro-carboxymethylenebut-2-en-4-olide + H2O <=> 2,5-Dichloro-4-oxohex-2-enedioate (R06835, EC 3.1.1.45). Catalysed by carboxymethylenebutenolidase: HT578_12825, HT578_18675.
  Chloroacetic acid => Glycolate. Chloroacetic acid + H2O <=> Glycolate + Hydrochloric acid (R05287, EC 3.8.1.2). Catalysed by 2-haloacid dehalogenase: HT578_05105, HT578_15395.
  cis-2-Chloro-4-carboxymethylenebut-2-en-1,4-olide => 2-Chloromaleylacetate. cis-2-Chloro-4-carboxymethylenebut-2-en-1,4-olide + H2O <=> 2-Chloromaleylacetate (R05511, EC 3.1.1.45). Catalysed by carboxymethylenebutenolidase: HT578_12825, HT578_18675.
  trans-4-Carboxymethylenebut-2-en-4-olide => 2-Maleylacetate. trans-4-Carboxymethylenebut-2-en-4-olide + H2O <=> 2-Maleylacetate (R06838, EC 3.1.1.45). Catalysed by carboxymethylenebutenolidase: HT578_12825, HT578_18675.
  4-Chlorocatechol => 3-Chloro-cis,cis-muconate. 4-Chlorocatechol + Oxygen <=> 3-Chloro-cis,cis-muconate (R04258, EC 1.13.11.1). Catalysed by catechol 1,2-dioxygenase: HT578_08810.
  cis-4-Carboxymethylenebut-2-en-4-olide => 2-Maleylacetate. cis-4-Carboxymethylenebut-2-en-4-olide + H2O <=> 2-Maleylacetate (R03893, EC 3.1.1.45). Catalysed by carboxymethylenebutenolidase: HT578_12825, HT578_18675.
  3-Chloro-cis,cis-muconate => Protoanemonin. 3-Chloro-cis,cis-muconate <=> Protoanemonin + Hydrochloric acid + CO2 (R05390, EC 5.5.1.1). Catalysed by muconate cycloisomerase: HT578_08820.
  Protoanemonin => cis-Acetylacrylate. Protoanemonin + H2O <=> cis-Acetylacrylate (R05510, EC 3.1.1.45). Catalysed by carboxymethylenebutenolidase: HT578_12825, HT578_18675.
  Tetrachlorocatechol => Tetrachloro-cis,cis-muconate. Tetrachlorocatechol + Oxygen <=> Tetrachloro-cis,cis-muconate (R09134, EC 1.13.11.1). Catalysed by catechol 1,2-dioxygenase: HT578_08810.
  2,3,5-Trichlorodienelactone => 2,3,5-Trichloromaleylacetate. 2,3,5-Trichlorodienelactone + H2O <=> 2,3,5-Trichloromaleylacetate (R09136, EC 3.1.1.45). Catalysed by carboxymethylenebutenolidase: HT578_12825, HT578_18675.

Name of this pathway: Chlorocyclohexane and chlorobenzene degradation - Novosphingobium decolorationis
KEGG pathway ndr00361
Class: Metabolism > Xenobiotics biodegradation and metabolism
